Clavulanic acid biosynthesis in Pseudomonas iridis
Subsystem of 2710587.3 (emmamglass/ProbioticsAndWomensHealth), a genome-scale metabolic model of Pseudomonas iridis. It holds 3 reactions and 1 gene.
The model file names no subsystems; reactions are grouped by the subsystem or pathway that their identifiers have in BiGG, VMH, KEGG or MetaCyc, so a group may be only a fragment of its pathway.
Gene identifiers with a prefix, such as kab:B7C62_18900, appear to be sequence matches in KEGG and can belong to other species.

- Deoxyamidinoproclavaminate + O2 + 2-Oxoglutarate -> Amidinoproclavaminate + CO2 + Succinate in the cytosol. Deoxyamidinoproclavaminate,2-Oxoglutarate:Oxygen Oxidoreductase (3-Hydroxylating) (EC 1.14.11.21), encoded by kab:B7C62_18900.
- Proclavaminate + O2 + 2-Oxoglutarate -> Dihydroclavaminate + H2O + CO2 + Succinate in the cytosol. Proclavaminate,2-Oxoglutarate:Oxygen Oxidoreductase (Cyclyzing) (EC 1.14.11.21), encoded by kab:B7C62_18900.
- Dihydroclavaminate + O2 + 2-Oxoglutarate -> Clavaminate + H2O + CO2 + Succinate in the cytosol. Dihydroclavaminate,2-Oxoglutarate:Oxygen Oxidoreductase (Desaturating) (EC 1.14.11.21), encoded by kab:B7C62_18900.